# Cobalamin transport and metabolism - Tessaracoccus lapidicaptus
KEGG pathway tla04980
Organism: Tessaracoccus lapidicaptus (Prokaryotes > Bacteria > Actinomycetota > Tessaracoccus)
Derived from the reference map by orthology, which does not show that the pathway is active here.
Class: Organismal Systems > Digestive system

## Interactions and regulation (reference wiring, genes placed by orthology)
* Key: -> activation, -| inhibition, => induced expression, =| repressed expression, --- binding, -+- dissociation, ..> indirect effect, -/- lost interaction, ... state change.
* TLA_TLA_00269 [MMAB] -> Cob(II)alamin (binding/association)
* Cobamide coenzyme -> mutB/mutA
* Cobamide coenzyme --- TLA_TLA_01880 [MMAA]
* TLA_TLA_01880 [MMAA] --- mutB/mutA

## Genes
* TLA_TLA_00269: Cob(I)yrinic acid a,c-diamide adenosyltransferase [K00798; EC 2.5.1.17]
* TLA_TLA_01880: putative GTPase [K07588; EC 3.6.5.-]
* mutB (TLA_TLA_01890): Methylmalonyl-CoA mutase large subunit [K01847; EC 5.4.99.2]
* mutA (TLA_TLA_01891): Methylmalonyl-CoA mutase small subunit [K01847; EC 5.4.99.2]
* metH (TLA_TLA_00167): Methionine synthase [K00548; EC 2.1.1.13]
